GDP-L-fucose biosynthesis via de novo pathway in Pseudomonas fulva 12-X

Class: Nucleotide-sugar biosynthesis. Proteins placed by automatic annotation (unreviewed entries).

Sub-pathway: GDP-L-fucose from GDP-alpha-D-mannose
Step 2 of 2: GDP-L-fucose synthase (EC 1.1.1.271). Genes: fcl (Psefu_1688, F6AIL1)
  GDP-beta-L-fucose + NADP(+) = GDP-4-dehydro-alpha-D-rhamnose + NADPH + H(+) [RHEA:18885]
